# Protein modification > targeting peptide maturation > mitochondrion > preprotein processing peptidase (ATP23)

Organism: Carpinus fangiana
Source: MapMan bin assignment (PLAZA 5.0)

Genes assigned to this bin (2):
- Cfa007310
- Cfa024876

Identifier: 18.11.2.5
Parent bin: Protein modification > targeting peptide maturation > mitochondrion
